Citrobacter cronae OT154
========================

Carbohydrate-active enzymes of this genome, by CAZy family (locus or protein name [GenBank protein]).
Taxonomy ID: 1748967
Lineage: cellular organisms; Bacteria; Pseudomonadati; Pseudomonadota; Gammaproteobacteria; Enterobacterales; Enterobacteriaceae; Citrobacter; Citrobacter freundii complex
Glycoside Hydrolases (GH) in 48 proteins; GlycosylTransferases (GT) in 45 proteins; Carbohydrate Esterases (CE) in 4 proteins; Carbohydrate-Binding Modules (CBM) in 10 proteins

GH1 (4): NMD11_07115 [XEI74093.1]; NMD11_00225 [XEI72825.1]; NMD11_04540 (BglA) [XEI73624.1]; NMD11_05710 [XEI73842.1]
GH2 (1): NMD11_19095 [XEI71680.1]
GH3 (2): NMD11_08965 (BglX) [XEI74427.1]; NMD11_15175 (NagZ) [XEI70959.1]
GH4 (1): NMD11_14550 [XEI70845.1]
GH13 (4): NMD11_11895 [XEI74961.1]; NMD11_21535 (TreC) [XEI72134.1]; NMD11_01090 (MalS) [XEI72984.1]; NMD11_10015 (AmyA) [XEI74623.1]
GH18 (1): NMD11_14765 [XEI70884.1]
GH19 (1): NMD11_07055 [XEI74083.1]
GH23 (4): NMD11_11220 (EmtA) [XEI74844.1]; NMD11_06510 (MltF) [XEI73980.1]; NMD11_04280 (MltC) [XEI73574.1]; NMD11_20940 (SltY) [XEI72025.1]
GH23+CBM50+CBM50 (1): NMD11_19820 (MltD) [XEI71815.1]
GH24 (4): NMD11_01340 (fragment) [XEI73031.1]; NMD11_23075 [XEI72401.1]; NMD11_23370 [XEI72442.1]; NMD11_14250 [XEI75194.1]
GH31 (2): NMD11_24510 [XEI72647.1]; NMD11_00660 (YicI) [XEI72901.1]
GH32 (1): NMD11_22270 [XEI72271.1]
GH37 (2): NMD11_01355 [XEI73033.1]; NMD11_11235 [XEI74847.1]
GH43 (1): NMD11_20325 [XEI71905.1]
GH65 (1): NMD11_11930 [XEI74968.1]
GH73 (2): NMD11_07760 [XEI74203.1]; NMD11_15405 (FlgJ) [XEI70999.1]
GH77 (1): NMD11_01835 (MalQ) [XEI73127.1]
GH102 (1): NMD11_04905 (MltA) [XEI73689.1]
GH103 (1): NMD11_05785 (MltB) [XEI73857.1]
GH105 (1): NMD11_10485 [XEI74707.1]
GH186 (2): NMD11_15565 (MdoG) [XEI75212.1]; NMD11_12295 [XEI75034.1]
GHnc (5): NMD11_26580 [XEI75479.1]; NMD11_00100 [XEI72800.1]; NMD11_01095 [XEI72985.1]; NMD11_25480 [XEI75392.1]; NMD11_15320 (YceG) [XEI70982.1]
GT2 (10): NMD11_06090 [XEI73913.1]; NMD11_00885 [XEI72945.1]; NMD11_00850 [XEI72938.1]; NMD11_00545 [XEI72887.1]; NMD11_19610 [XEI71777.1]; NMD11_15560 (MdoH) [XEI71027.1]; NMD11_08230 (ArnC) [XEI74291.1]; NMD11_09350 (WcaE) [XEI74501.1]; NMD11_09330 (WcaA) [XEI74497.1]; NMD11_15875 [XEI71085.1]
GT2+GT25 (1): NMD11_19605 [XEI71776.1]
GT4 (7): NMD11_09405 (WcaL) [XEI74511.1]; NMD11_09450 [XEI74520.1]; NMD11_06100 [XEI73915.1]; NMD11_09375 (WcaI) [XEI74506.1]; NMD11_06095 [XEI73914.1]; NMD11_00820 [XEI72932.1]; NMD11_09425 [XEI74515.1]
GT5 (1): NMD11_01795 (GlgA) [XEI73119.1]
GT8 (3): NMD11_00830 [XEI72934.1]; NMD11_00840 [XEI72936.1]; NMD11_00835 [XEI72935.1]
GT9 (3): NMD11_00865 (RfaF) [XEI72941.1]; NMD11_00845 (RfaQ) [XEI72937.1]; NMD11_00860 (RfaC) [XEI72940.1]
GT19 (1): NMD11_19965 (LpxB) [XEI71838.1]
GT20 (1): NMD11_10370 (OtsA) [XEI74685.1]
GT26 (1): NMD11_24895 (RffM) [XEI72707.1]
GT28 (1): NMD11_20425 (MurG) [XEI71925.1]
GT30 (1): NMD11_00815 (WaaA) [XEI72931.1]
GT35 (3): NMD11_01800 (GlgP) [XEI73120.1]; NMD11_16495 (GlgP) [XEI71201.1]; NMD11_01830 (MalP) [XEI73126.1]
GT51 (4): NMD11_20145 (MrcB) [XEI71873.1]; NMD11_02865 (MtgA) [XEI73310.1]; NMD11_06730 (PbpC) [XEI74023.1]; NMD11_01930 (MrcA) [XEI73144.1]
GT56 (1): NMD11_24905 [XEI72709.1]
GT83 (1): NMD11_08215 (ArnT) [XEI74288.1]
GT119 (2): NMD11_17470 (MrdB) [XEI71377.1]; NMD11_20430 (FtsW) [XEI71926.1]
GT120 (1): NMD11_24900 (WzyE) [XEI72708.1]
GT121 (1): NMD11_00855 [XEI72939.1]
GTnc (1): NMD11_09340 (WcaC) [XEI74499.1]
CE8 (1): NMD11_16840 [XEI71270.1]
CE9 (2): NMD11_03255 (NagA) [XEI73382.1]; NMD11_17310 (NagA) [XEI71352.1]
CE11 (1): NMD11_20395 (LpxC) [XEI71919.1]
CBM5+GH18 (2): NMD11_02220 [XEI73196.1]; NMD11_03845 [XEI73493.1]
CBM34+GH13 (1): NMD11_18780 (MalZ) [XEI71625.1]
CBM48+GH13 (2): NMD11_01780 (GlgB) [XEI73116.1]; NMD11_01785 (GlgX) [XEI73117.1]
CBM50 (4): NMD11_04630 (ActS) [XEI73640.1]; NMD11_05195 (NlpD) [XEI73746.1]; NMD11_05970 (LysM) [XEI73889.1]; NMD11_10580 (MepM) [XEI74726.1]